Organism: Homo sapiens
Evidence: text mining, prediction, high-throughput screens or automatic expansion of pathway diagrams; not curated as such by hand

Text-mined or predicted regulation:
MYOD1 (Myoblast determination protein 1) induces transcription of [this gene product] [ExTRI; PMID 19651142]
Transcription factors without a cited paper, each regulates transcription of [this gene product]: ARID3A, ATF1, ATF3, ATF7, BATF, CEBPD, CREB1, CREB3, CREB3L1, CREM, CUX1, E2F5, E2F7, ELK1, ELK4, FOSL1, FOSL2, FOXK2, GATA1, GFI1B, HBP1, HMBOX1, IKZF1, IRF1, JUN, JUNB, JUND, KLF13, KLF4, KLF5, KLF6, MAFF, MAFG, MAFK, MAZ, MEIS1, MXI1, MYB, MYCN, MYNN, NFE2, NFE2L2, NFIC, NFYA, NFYB, NR4A1, NRF1, PBX2, PBX3, PKNOX1, PPARG, PROX1, RUNX1, RXRA, SMAD1, SMAD3, SMAD5, SOX6, SP1, SPIB, STAT5A, TCF3, TCF7L2, TFAP4, USF1, ZBED1, ZHX2, ZNF175, ZNF197, ZNF24, ZNF384, ZNF589, ZNF639, ZNF644, ZNF83 [ReMap, DoRothEA confidence D]; BACH1, SRF [ARACNe-GTEx, ReMap, DoRothEA confidence C]; CEBPA, E2F4, ETS1, FOS, FOXA1, FOXP1, GATA2, GATA3, STAT1, TFAP2C [PAZAR, DoRothEA confidence D]; CTCF [ENCODE-distal, ENCODE-proximal, PAZAR, DoRothEA confidence D]; CTCFL, E2F6, EP300, HDAC2, HEY1, HMGN3, RAD21, SMC3 [ENCODE-distal]; EGR1 [ENCODE-proximal, PAZAR, DoRothEA confidence D]; HNF4A, MITF, TAL1 [PAZAR, ReMap, DoRothEA confidence B]; MAX, TBP [ENCODE-distal, ReMap, DoRothEA confidence D]; MEIS2, TCF7 [HOCOMOCO, ReMap, DoRothEA confidence C]; MYC [ARACNe-GTEx, ENCODE-distal, ReMap, DoRothEA confidence C]; SPI1 [ENCODE-distal, PAZAR, ReMap, DoRothEA confidence B]

Target: CORO1C
Identifier: Q9ULV4
Protein name: Coronin-1C